A KEGG organism pathway
Organism: Streptomyces tirandamycinicus (Prokaryotes > Bacteria > Actinomycetota > Streptomyces)
Derived from the reference map by orthology, which does not show that the pathway is active here.

[Reactions]
  Cholesterol => Cholest-4-en-3-one. Cholesterol + Oxygen <=> Cholest-4-en-3-one + Hydrogen peroxide (R01459, EC 1.1.3.6). Catalysed by cholesterol oxidase: DDW44_03980, DDW44_18365.
  Cholest-4-en-3-one => Delta4-Dafachronic acid. Cholest-4-en-3-one + 6 Reduced ferredoxin + 6 H+ + 3 Oxygen <=> Delta4-Dafachronic acid + 6 Oxidized ferredoxin + 4 H2O (R11357, EC 1.14.15.29). Catalysed by cholest-4-en-3-one 26-monooxygenase: DDW44_05615.
  3-Hydroxy-9,10-secoandrosta-1,3,5(10)-triene-9,17-dione => 3,4-Dihydroxy-9,10-secoandrosta-1,3,5(10)-triene-9,17-dione. 3-Hydroxy-9,10-secoandrosta-1,3,5(10)-triene-9,17-dione + Reduced FMN + Oxygen <=> 3,4-Dihydroxy-9,10-secoandrosta-1,3,5(10)-triene-9,17-dione + FMN + H2O (R09819, EC 1.14.14.12). Catalysed by 3-hydroxy-9,10-secoandrosta-1,3,5(10)-triene-9,17-dione monooxygenase: DDW44_31370; 3-hydroxy-9,10-secoandrosta-1,3,5(10)-triene-9,17-dione monooxygenase reductase component: DDW44_13240.
  3-[(3aS,4S,7aS)-7a-Methyl-1,5-dioxo-octahydro-1H-inden-4-yl]propanoate => 3-[(3aS,4S,7aS)-7a-Methyl-1,5-dioxo-octahydro-1H-inden-4-yl]propanoyl-CoA. ATP + 3-[(3aS,4S,7aS)-7a-Methyl-1,5-dioxo-octahydro-1H-inden-4-yl]propanoate + CoA <=> AMP + Diphosphate + 3-[(3aS,4S,7aS)-7a-Methyl-1,5-dioxo-octahydro-1H-inden-4-yl]propanoyl-CoA (R10769, EC 6.2.1.41). Catalysed by HIP---CoA ligase: DDW44_13080.
  3-[(3aS,4S,7aS)-7a-Methyl-1,5-dioxo-octahydro-1H-inden-4-yl]propanoyl-CoA <=> 3-[(3aS,4S,5R,7aS)-5-Hydroxy-7a-methyl-1-oxooctahydro-1H-inden-4-yl]propanoyl-CoA (R13475, EC 1.1.-.-). Catalysed by hydroxylacyl dehydrogenase: DDW44_03350.
  3-[(3aS,4S,5R,7aS)-5-Hydroxy-7a-methyl-1-oxooctahydro-1H-inden-4-yl]propanoyl-CoA => (2E)-3-[(3aS,4S,5R,7aS)-5-Hydroxy-7a-methyl-1-oxooctahydro-1H-inden-4-yl]prop-2-enoyl-CoA. 3-[(3aS,4S,5R,7aS)-5-Hydroxy-7a-methyl-1-oxooctahydro-1H-inden-4-yl]propanoyl-CoA + Acceptor <=> (2E)-3-[(3aS,4S,5R,7aS)-5-Hydroxy-7a-methyl-1-oxooctahydro-1H-inden-4-yl]prop-2-enoyl-CoA + Reduced acceptor (R13476, EC 1.3.99.-). Catalysed by 5OH-HIP-CoA dehydrogenase: DDW44_13260.
  (2E)-3-[(3aS,4S,5R,7aS)-5-Hydroxy-7a-methyl-1-oxooctahydro-1H-inden-4-yl]prop-2-enoyl-CoA => 3-[(3aS,4S,5R,7aS)-5-Hydroxy-7a-methyl-1-oxooctahydro-1H-inden-4-yl]-3-hydroxypropanoyl-CoA. (2E)-3-[(3aS,4S,5R,7aS)-5-Hydroxy-7a-methyl-1-oxooctahydro-1H-inden-4-yl]prop-2-enoyl-CoA + H2O <=> 3-[(3aS,4S,5R,7aS)-5-Hydroxy-7a-methyl-1-oxooctahydro-1H-inden-4-yl]-3-hydroxypropanoyl-CoA (R13477, EC 4.2.1.-). Catalysed by enoyl-CoA hydratase: DDW44_02560.
  3-[(3aS,4S,5R,7aS)-5-Hydroxy-7a-methyl-1-oxooctahydro-1H-inden-4-yl]-3-hydroxypropanoyl-CoA <=> 3-[(3aS,4S,5R,7aS)-5-Hydroxy-7a-methyl-1-oxooctahydro-1H-inden-4-yl]-3-oxopropanoyl-CoA (R13478). Catalysed by 3-hydroxyl acyl-CoA dehydrogenase: DDW44_03295.
  3-[(3aS,4S,5R,7aS)-5-Hydroxy-7a-methyl-1-oxooctahydro-1H-inden-4-yl]-3-oxopropanoyl-CoA => Acetyl-CoA + (3aS,4S,5R,7aS)-5-Hydroxy-7a-methyl-1-oxooctahydro-1H-indene-4-carboxyl-CoA. 3-[(3aS,4S,5R,7aS)-5-Hydroxy-7a-methyl-1-oxooctahydro-1H-inden-4-yl]-3-oxopropanoyl-CoA + CoA <=> (3aS,4S,5R,7aS)-5-Hydroxy-7a-methyl-1-oxooctahydro-1H-indene-4-carboxyl-CoA + Acetyl-CoA (R13479, EC 2.3.1.16). Catalysed by acetyl-CoA acyltransferase: DDW44_03340, DDW44_04745, DDW44_05610, DDW44_24435.
  (3aS,4S,5R,7aS)-5-Hydroxy-7a-methyl-1-oxooctahydro-1H-indene-4-carboxyl-CoA <=> (7aS)-7a-Methyl-1,5-dioxo-2,3,5,6,7,7a-hexahydro-1H-indene-4-carboxyl-CoA (R13480). Catalysed by hydroxylacyl dehydrogenase: DDW44_03350; acyl-CoA dehydrogenase: DDW44_03320.
  (7aS)-7a-Methyl-1,5-dioxo-2,3,5,6,7,7a-hexahydro-1H-indene-4-carboxyl-CoA => (3R)-2-(2-carboxyethyl)-3-methyl-6-oxocyclohex-1-ene-1-carboxyl-CoA. (7aS)-7a-Methyl-1,5-dioxo-2,3,5,6,7,7a-hexahydro-1H-indene-4-carboxyl-CoA + H2O <=> (3R)-2-(2-carboxyethyl)-3-methyl-6-oxocyclohex-1-ene-1-carboxyl-CoA (R13481, EC 4.1.-.-). Catalysed by HIEC-CoA hydrolase: DDW44_03305.
  (3R)-2-(2-carboxyethyl)-3-methyl-6-oxocyclohex-1-ene-1-carboxyl-CoA => 9-Carboxy-6-methyl-3,7-dioxononanoyl-CoA. (3R)-2-(2-carboxyethyl)-3-methyl-6-oxocyclohex-1-ene-1-carboxyl-CoA + H2O <=> 9-Carboxy-6-methyl-3,7-dioxononanoyl-CoA (R13482, EC 4.1.-.-). Catalysed by COCHEA-CoA hydrolase alpha subunit: DDW44_03310; COCHEA-CoA hydrolase beta subunit: DDW44_03315.
  9-Carboxy-6-methyl-3,7-dioxononanoyl-CoA => Acetyl-CoA + 7-Carboxy-4-methyl-5-oxoheptanoyl-CoA. 9-Carboxy-6-methyl-3,7-dioxononanoyl-CoA + CoA <=> 7-Carboxy-4-methyl-5-oxoheptanoyl-CoA + Acetyl-CoA (R13483, EC 2.3.1.16). Catalysed by acetyl-CoA acyltransferase: DDW44_03340, DDW44_04745, DDW44_05610, DDW44_24435.
  7-Carboxy-4-methyl-5-oxoheptanoyl-CoA => (2E)-7-Carboxy-4-methyl-5-oxohept-2-enoyl-CoA. 7-Carboxy-4-methyl-5-oxoheptanoyl-CoA + Acceptor <=> (2E)-7-Carboxy-4-methyl-5-oxohept-2-enoyl-CoA + Reduced acceptor (R13484, EC 1.3.99.-). Catalysed by acyl-CoA dehydrogenase: DDW44_03355; acyl-CoA dehydrogenase: DDW44_03360.
  Delta4-Dafachronic acid => (25S)-3-Oxocholest-4-en-26-oyl-CoA. ATP + Delta4-Dafachronic acid + CoA <=> AMP + Diphosphate + (25S)-3-Oxocholest-4-en-26-oyl-CoA (R10770, EC 6.2.1.42). Catalysed by 3-oxocholest-4-en-26-oate---CoA ligase: DDW44_29665.
  (25S)-3-Oxocholest-4-en-26-oyl-CoA => 3-Oxocholest-4,24-dien-26-oyl-CoA. (25S)-3-Oxocholest-4-en-26-oyl-CoA + Acceptor <=> 3-Oxocholest-4,24-dien-26-oyl-CoA + Reduced acceptor (R13463, EC 1.3.99.-). Catalysed by 3-oxocholest-4-en-26-oyl-CoA dehydrogenase alpha subunit: DDW44_15720; 3-oxocholest-4-en-26-oyl-CoA dehydrogenase beta subunit: DDW44_15360.
  (25R)-3-Oxocholest-4-en-26-oate => (25R)-3-Oxocholest-4-en-26-oyl-CoA. (25R)-3-Oxocholest-4-en-26-oate + ATP + CoA <=> (25R)-3-Oxocholest-4-en-26-oyl-CoA + AMP + Diphosphate (R13461, EC 6.2.1.42). Catalysed by 3-oxocholest-4-en-26-oate---CoA ligase: DDW44_29665.
  (25R)-3-Oxocholest-4-en-26-oyl-CoA <=> (25S)-3-Oxocholest-4-en-26-oyl-CoA (R13462, EC 5.1.99.4). Catalysed by alpha-methylacyl-CoA racemase: DDW44_27065.
  3,24-Dioxocholest-4-en-26-oyl-CoA => Propanoyl-CoA + 3-Oxochol-4-en-24-oyl-CoA. 3,24-Dioxocholest-4-en-26-oyl-CoA + CoA <=> 3-Oxochol-4-en-24-oyl-CoA + Propanoyl-CoA (R13467, EC 2.3.1.16). Catalysed by acetyl-CoA acyltransferase: DDW44_03340, DDW44_04745, DDW44_05610, DDW44_24435.
  3-Oxochol-4,22-dien-24-oyl-CoA => (22S)-Hydroxy-3-oxochol-4-en-24-oyl-CoA. 3-Oxochol-4,22-dien-24-oyl-CoA + H2O <=> (22S)-Hydroxy-3-oxochol-4-en-24-oyl-CoA (R13469). Catalysed by 3-oxochol-4,22-dien-24-oyl-CoA hydratase (S-form): DDW44_04730.
  (22S)-Hydroxy-3-oxochol-4-en-24-oyl-CoA => 3,22-Dioxochol-4-en-24-oyl-CoA. (22S)-Hydroxy-3-oxochol-4-en-24-oyl-CoA + NAD+ <=> 3,22-Dioxochol-4-en-24-oyl-CoA + NADH + H+ (R13470, EC 1.1.1.-). Catalysed by (22S)-hydroxy-3-oxochol-4-en-24-oyl-CoA dehydrogenase: DDW44_04720.
  3,22-Dioxochol-4-en-24-oyl-CoA => Acetyl-CoA + 3-Oxopregnene-20-carboxyl-CoA. 3,22-Dioxochol-4-en-24-oyl-CoA + CoA <=> 3-Oxopregnene-20-carboxyl-CoA + Acetyl-CoA (R13471, EC 2.3.1.16). Catalysed by acetyl-CoA acyltransferase: DDW44_03340, DDW44_04745, DDW44_05610, DDW44_24435.
  3-Oxo-4,17-pregnadiene-20-carboxyl-CoA => 17-Hydroxy-3-oxo-4-pregnene-20-carboxyl-CoA. 3-Oxo-4,17-pregnadiene-20-carboxyl-CoA + H2O <=> 17-Hydroxy-3-oxo-4-pregnene-20-carboxyl-CoA (R13473, EC 4.2.1.-). Catalysed by 3-oxo-4,17-pregnadiene-20-carboxyl-CoA hydratase alpha subunit: DDW44_14580; 3-oxo-4,17-pregnadiene-20-carboxyl-CoA hydratase beta subunit: DDW44_14575.
  17-Hydroxy-3-oxo-4-pregnene-20-carboxyl-CoA => Propanoyl-CoA + Androstenedione. 17-Hydroxy-3-oxo-4-pregnene-20-carboxyl-CoA <=> Androstenedione + Propanoyl-CoA (R13474, EC 4.1.3.-). Catalysed by 17-hydroxy-3-oxo-4-pregnene-20-carboxyl-CoA lyase: DDW44_14570.

Name of this pathway: Steroid degradation - Streptomyces tirandamycinicus
KEGG pathway stir00984
Class: Metabolism > Xenobiotics biodegradation and metabolism
